Phenylalanine metabolism - Acidithiobacillus sibiricus A1
KEGG pathway asib00360
Organism: Acidithiobacillus sibiricus A1 (Prokaryotes > Bacteria > other Pseudomonadota > Acidithiobacillales)
Derived from the reference map by orthology, which does not show that the pathway is active here.
Only part of this genome's gene assignments is listed here.
Class: Metabolism > Amino acid metabolism

Reactions
Phenylpyruvate <=> L-Phenylalanine. L-Phenylalanine + 2-Oxoglutarate <=> Phenylpyruvate + L-Glutamate (R00694, EC 2.6.1.9). Catalysed by histidinol-phosphate aminotransferase: hisC (R4T48_04940), hisC (R4T48_12005).
